Receptor: NTNG2
Organism: Bos taurus

Ligands in cell-cell communication lists:
- LRRC4: listed by ConnectomeDB2025; inferred from the human pair; PMID 17973922